# Os05g0104200
Organism: Oryza sativa Japonica Group

Receptors in cell-cell communication lists:
- C7J409: listed by PlantPhoneDB; from orthologs
- Os01g0364100: listed by PlantPhoneDB; from orthologs
- Os02g0111600: listed by PlantPhoneDB; from orthologs
- Os02g0807800: listed by PlantPhoneDB; from orthologs
- Os03g0225700: listed by PlantPhoneDB; from orthologs
- Os06g0170100: listed by PlantPhoneDB; from orthologs
- Os06g0705200: listed by PlantPhoneDB; from orthologs
- Os09g0561600: listed by PlantPhoneDB; from orthologs
- Os09g0562600: listed by PlantPhoneDB; from orthologs
- Q0DJ78: listed by PlantPhoneDB; from orthologs
- Q0J111: listed by PlantPhoneDB; from orthologs
- Q0J4N7: listed by PlantPhoneDB; from orthologs
- Q0J9H6: listed by PlantPhoneDB; from orthologs
- Q5VSC1: listed by PlantPhoneDB; from orthologs
- Q5W6V9: listed by PlantPhoneDB; from orthologs
- Q5Z8A9: listed by PlantPhoneDB; from orthologs
- Q5Z8U0: listed by PlantPhoneDB; from orthologs
- Q653C0: listed by PlantPhoneDB; from orthologs
- Q653D0: listed by PlantPhoneDB; from orthologs
- Q653D1: listed by PlantPhoneDB; from orthologs
- Q6K1S9: listed by PlantPhoneDB; from orthologs
- Q6K4J3: listed by PlantPhoneDB; from orthologs
- Q6Z8Y6: listed by PlantPhoneDB; from orthologs
- Q6ZK05: listed by PlantPhoneDB; from orthologs
- Q6ZK06: listed by PlantPhoneDB; from orthologs
- Q7XKV8: listed by PlantPhoneDB; from orthologs
- Q7XMP2: listed by PlantPhoneDB; from orthologs
- Q84SY9: listed by PlantPhoneDB; from orthologs